Pathway: Glycerophospholipid metabolism - Malaciobacter molluscorum
KEGG pathway amol00564
Organism: Malaciobacter molluscorum (Prokaryotes > Bacteria > Campylobacterota > Malaciobacter)
Derived from the reference map by orthology, which does not show that the pathway is active here.
Class: Metabolism > Lipid metabolism

[Phosphatidylethanolamine (PE) biosynthesis, PA => PS => PE (module M00093, complete in this genome)]
1) Phosphatidate => CDP-diacylglycerol. CTP + Phosphatidate <=> Diphosphate + CDP-diacylglycerol (R01799, EC 2.7.7.41). Catalysed by phosphatidate cytidylyltransferase: cdsA (AMOL_0218).
2) CDP-diacylglycerol => Phosphatidylserine. CDP-diacylglycerol + L-Serine <=> CMP + Phosphatidylserine (R01800, EC 2.7.8.8). Catalysed by CDP-diacylglycerol---serine O-phosphatidyltransferase: pssA (AMOL_1500).
3) Phosphatidylserine => Phosphatidylethanolamine. Phosphatidylserine <=> Phosphatidylethanolamine + CO2 (R02055, EC 4.1.1.65). Catalysed by phosphatidylserine decarboxylase: AMOL_0500, psd (AMOL_2575).

[Further reactions]
- 1,2-Diacyl-sn-glycerol => Phosphatidate. ATP + 1,2-Diacyl-sn-glycerol <=> ADP + Phosphatidate (R02240, EC 2.7.1.107). Catalysed by diacylglycerol kinase (ATP): dgkA1 (AMOL_1954), dgkA2 (AMOL_2768).
- Phosphatidylcholine => 1-Acyl-sn-glycero-3-phosphocholine. Phosphatidylcholine + H2O <=> 1-Acyl-sn-glycero-3-phosphocholine + Fatty acid (R01315, EC 3.1.1.4). Catalysed by phospholipase A1/A2: pldA (AMOL_1874).
- Phosphatidylcholine => 2-Acyl-sn-glycero-3-phosphocholine. Phosphatidylcholine + H2O <=> 2-Acyl-sn-glycero-3-phosphocholine + Fatty acid (R01316, EC 3.1.1.32). Catalysed by phospholipase A1/A2: pldA.
- sn-Glycerol 3-phosphate <=> Glycerone phosphate. sn-Glycerol 3-phosphate + NAD+ <=> Glycerone phosphate + NADH + H+ (R00842, EC 1.1.1.94). Catalysed by glycerol-3-phosphate dehydrogenase (NAD(P)+): gpsA (AMOL_0078).
- 1-Acyl-sn-glycerol 3-phosphate => Phosphatidate. Phosphatidate + CoA <=> 1-Acyl-sn-glycerol 3-phosphate + Acyl-CoA (R02241, EC 2.3.1.51). Catalysed by 1-acyl-sn-glycerol-3-phosphate acyltransferase: plsC (AMOL_0254), AMOL_1733.
- sn-Glycerol 3-phosphate <=> Glycerone phosphate. sn-Glycerol 3-phosphate + NADP+ <=> Glycerone phosphate + NADPH + H+ (R00844, EC 1.1.1.94). Catalysed by glycerol-3-phosphate dehydrogenase (NAD(P)+): gpsA.
- sn-Glycerol 3-phosphate => 1-Acyl-sn-glycerol 3-phosphate. Acyl phosphate + sn-Glycerol 3-phosphate <=> 1-Acyl-sn-glycerol 3-phosphate + Orthophosphate (R12241, EC 2.3.1.275). Catalysed by acyl phosphate:glycerol-3-phosphate acyltransferase: plsY (AMOL_0309).
- Phosphatidylserine => 2-Acyl-sn-glycero-3-phosphoserine. Phosphatidylserine + H2O <=> 2-Acyl-sn-glycero-3-phosphoserine + Fatty acid (R04034, EC 3.1.1.32). Catalysed by phospholipase A1/A2: pldA.
- Ethanolamine <=> Acetaldehyde. Ethanolamine <=> Acetaldehyde + Ammonia (R00749, EC 4.3.1.7). Catalysed by ethanolamine ammonia-lyase large subunit: eutB (AMOL_0890); ethanolamine ammonia-lyase small subunit: eutC (AMOL_0891).
- Phosphatidylethanolamine => 1-Acyl-sn-glycero-3-phosphoethanolamine. Phosphatidylethanolamine + H2O <=> 1-Acyl-sn-glycero-3-phosphoethanolamine + Fatty acid (R02053, EC 3.1.1.4). Catalysed by phospholipase A1/A2: pldA.
- Phosphatidylethanolamine => 2-Acyl-sn-glycero-3-phosphoethanolamine. Phosphatidylethanolamine + H2O <=> 2-Acyl-sn-glycero-3-phosphoethanolamine + Fatty acid (R02054, EC 3.1.1.32). Catalysed by phospholipase A1/A2: pldA.
- CDP-diacylglycerol => Phosphatidylglycerophosphate. CDP-diacylglycerol + sn-Glycerol 3-phosphate <=> CMP + Phosphatidylglycerophosphate (R01801, EC 2.7.8.5). Catalysed by CDP-diacylglycerol---glycerol-3-phosphate 3-phosphatidyltransferase: pgsA (AMOL_1855).
- Phosphatidylglycerophosphate => Phosphatidylglycerol. Phosphatidylglycerophosphate + H2O <=> Phosphatidylglycerol + Orthophosphate (R02029, EC 3.1.3.27). Catalysed by phosphatidylglycerophosphatase A: pgpA (AMOL_0143).

[Modules complete in this genome]
- Phosphatidylethanolamine (PE) biosynthesis, PA => PS => PE (M00093)
